Ethanolamine degradation in Paludibaculum fermentans

Class: Amine and polyamine degradation. Proteins placed by automatic annotation (unreviewed entries).

Member: ethanolamine ammonia-lyase (EC 4.3.1.7). Genes: eutB (IRI77_16345, A0A7S7NX85), eutC (IRI77_16340, A0A7S7NYB6)
  ethanolamine = acetaldehyde + NH4(+) [RHEA:15313]
